# Protein modification > targeting peptide maturation > mitochondrion > MPP mitochondrial signal peptidase heterodimer

Organism: Beta vulgaris
Source: MapMan bin assignment (PLAZA 5.0)

Protein modification > targeting peptide maturation > mitochondrion > MPP mitochondrial signal peptidase heterodimer > subunit alpha (1):
EL10Ac8g18349

Protein modification > targeting peptide maturation > mitochondrion > MPP mitochondrial signal peptidase heterodimer > subunit beta (2):
EL10Ac2g03303, EL10Ac6g14972

Identifier: 18.11.2.2
Parent bin: Protein modification > targeting peptide maturation > mitochondrion
Child terms with annotated genes: Protein modification > targeting peptide maturation > mitochondrion > MPP mitochondrial signal peptidase heterodimer > subunit alpha (1); Protein modification > targeting peptide maturation > mitochondrion > MPP mitochondrial signal peptidase heterodimer > subunit beta (2)
